Organism: Crypturellus undulatus. Proteins placed by automatic annotation (unreviewed entries).

Sub-pathway: (S)-lactate from pyruvate
Step 1 of 1: L-lactate dehydrogenase (EC 1.1.1.27). Genes: Ldha (CRYUND_R09515, A0A7K4LEW0), Ldhb (CRYUND_R11153, A0A7K4LIQ8)
  (S)-lactate + NAD(+) = pyruvate + NADH + H(+) [RHEA:23444]

Pathway: pyruvate fermentation to lactate (fermentation) in Crypturellus undulatus.
